# Flagellar assembly - Guptibacillus hwajinpoensis
KEGG pathway phj02040
Organism: Guptibacillus hwajinpoensis (Prokaryotes > Bacteria > Bacilli > Guptibacillus)
The steps and any description are KEGG's general ones. This genome's genes are matched to them by orthology.
Class: Cellular Processes > Cell motility

[Genes]
* fliE (LC071_10875): flagellar hook-basal body complex protein FliE [K02408]
* fliF (LC071_10865): flagellar basal-body MS-ring/collar protein FliF [K02409]
* fliG (LC071_10860): flagellar motor switch protein FliG [K02410]
* LC071_10855: FliH/SctL family protein [K02411]
* fliI (LC071_10850): flagellar protein export ATPase FliI [K02412; EC 7.4.2.8]
* fliJ (LC071_10845): flagellar export protein FliJ [K02413]
* LC071_10835: flagellar hook-length control protein FliK [K02414]
* LC071_10925: flagellar basal body-associated FliL family protein [K02415]
* fliM (LC071_10810): flagellar motor switch protein FliM [K02416]
* fliY (LC071_10805): flagellar motor switch phosphatase FliY [K02417]
* LC071_10800: flagellar biosynthetic protein FliO [K02418]
* fliP (LC071_10795): flagellar type III secretion system pore protein FliP [K02419]
* fliQ (LC071_10790): flagellar biosynthesis protein FliQ [K02420]
* flhA (LC071_10775): flagellar biosynthesis protein FlhA [K02400]
* flhB (LC071_10780): flagellar biosynthesis protein FlhB [K02401]
* flgB (LC071_10885): flagellar basal body rod protein FlgB [K02387]
* flgC (LC071_10880): flagellar basal body rod protein FlgC [K02388]
* flgD (LC071_10830): flagellar hook assembly protein FlgD [K02389]
* LC071_10820: flagellar hook-basal body complex protein [K02390]
* LC071_10890: flagellar hook-basal body protein [K02391]
* LC071_10900: flagellar basal body rod C-terminal domain-containing protein [K02392]
* flgK (LC071_10910): flagellar hook-associated protein FlgK [K02396]
* flgL (LC071_10905): flagellar hook-associated protein FlgL [K02397]
* LC071_10965: flagellin [K02406]
* fliD (LC071_10950): flagellar filament capping protein FliD [K02407]
* fliS (LC071_10940): flagellar export chaperone FliS [K02422]
* LC071_10945: hypothetical protein [K02423]
* motA (LC071_10935): flagellar motor stator protein MotA [K02556]
* motB (LC071_10930): flagellar motor protein MotB [K02557]
* flgM (LC071_10920): flagellar biosynthesis anti-sigma factor FlgM [K02398]
* LC071_14800: transporter substrate-binding domain-containing protein [K02424]
* LC071_16260: transporter substrate-binding domain-containing protein [K02424]
* rpoD (LC071_04230): RNA polymerase sigma factor RpoD [K03086]
* rpoN (LC071_08070): RNA polymerase factor sigma-54 [K03092]
* LC071_10760: FliA/WhiG family RNA polymerase sigma factor [K02405]
